A KEGG organism pathway
Organism: Mycolicibacterium aubagnense (Prokaryotes > Bacteria > Actinomycetota > Mycolicibacterium)
The steps and any description are KEGG's general ones. This genome's genes are matched to them by orthology.
Only part of this genome's gene assignments is listed here.

Reactions:
  L-Glutamate => L-Glutamyl 5-phosphate. ATP + L-Glutamate <=> ADP + L-Glutamyl 5-phosphate (R00239, EC 2.7.2.11). Catalysed by glutamate 5-kinase: proB (MAUB_49150).
  L-Glutamyl 5-phosphate => L-Glutamate 5-semialdehyde. L-Glutamate 5-semialdehyde + Orthophosphate + NADP+ <=> L-Glutamyl 5-phosphate + NADPH + H+ (R03313, EC 1.2.1.41). Catalysed by glutamate-5-semialdehyde dehydrogenase: proA (MAUB_49230).

The pathway described above: Carbapenem biosynthesis - Mycolicibacterium aubagnense
KEGG pathway maub00332
Class: Metabolism > Biosynthesis of other secondary metabolites

Carbapenems are broad-spectrum beta-lactam antibiotics, which are often considered as the antibiotics of last resort. A naturally occurring carbapenem, thienamycin, was first discovered in Streptomyces cattleya. This diagram shows how a simple carbapenem, carbapenem-3-carboxylate, is synthesized from malonyl-CoA and pyrroline-5-carboxylate. For structurally complex carbapenems, such as thienamycin, olivanic acid, epi-thienamycin and carbapenems of the OA-6129 group, uncertainty remains about the mechanism and timing for the inversion of the C-5 carbapenam bridgehead, the desaturation of the C-2/C-3 bond and the attachment of the C-2 and C-6 side chains.
